Lipoprotein biosynthesis (diacylglyceryl transfer) in Pseudomonas azotoformans

Class: Protein modification. Proteins placed by automatic annotation (unreviewed entries).

Member: phosphatidylglycerol--prolipoprotein diacylglyceryl transferase (EC 2.5.1.145). Genes: lgt (BLL37_12235, A0A1V2JKU5)
  L-cysteinyl-[prolipoprotein] + a 1,2-diacyl-sn-glycero-3-phospho-(1'-sn-glycerol) = an S-1,2-diacyl-sn-glyceryl-L-cysteinyl-[prolipoprotein] + sn-glycerol 1-phosphate + H(+) [RHEA:56712]
